Organism: Brachypodium distachyon
Source: MapMan bin assignment (PLAZA 5.0)

Component NYC1 (1):
- LOC100842430 (probable chlorophyll(ide) b reductase NYC1, chloroplastic)

Component NOL (1):
LOC100846349

MapMan bin: Coenzyme metabolism > chlorophyll metabolism > chlorophyll catabolism > chlorophyll b reductase complex
Identifier: 7.13.2.4
Parent bin: Coenzyme metabolism > chlorophyll metabolism > chlorophyll catabolism
Child terms with annotated genes: Coenzyme metabolism > chlorophyll metabolism > chlorophyll catabolism > chlorophyll b reductase complex > component NYC1 (1); Coenzyme metabolism > chlorophyll metabolism > chlorophyll catabolism > chlorophyll b reductase complex > component NOL (1)
